A KEGG organism pathway
Organism: Capnocytophaga haemolytica (Prokaryotes > Bacteria > Bacteroidota > Capnocytophaga)
Projected from a reference pathway through KEGG orthologs, so not all of it need apply to this organism.

[Reactions]
  (R)-Methylmalonyl-CoA <=> Succinyl-CoA (R00833, EC 5.4.99.2). Catalysed by methylmalonyl-CoA mutase: AXF12_05370.
  Propanoyl phosphate <=> Propanoyl-CoA. Propanoyl-CoA + Orthophosphate <=> Propanoyl phosphate + CoA (R00921, EC 2.3.1.8). Catalysed by phosphate acetyltransferase: AXF12_07530.
  Enzyme N6-(dihydrolipoyl)lysine => Enzyme N6-(lipoyl)lysine. Enzyme N6-(dihydrolipoyl)lysine + NAD+ <=> Enzyme N6-(lipoyl)lysine + NADH + H+ (R07618, EC 1.8.1.4). Catalysed by dihydrolipoyl dehydrogenase: AXF12_08495, AXF12_05270.
  Propanoate <=> Propanoyl phosphate. ATP + Propanoate <=> ADP + Propanoyl phosphate (R01353, EC 2.7.2.1). Catalysed by acetate kinase: AXF12_07535.
  Acetyl-CoA => Malonyl-CoA. ATP + Acetyl-CoA + HCO3- <=> ADP + Orthophosphate + Malonyl-CoA (R00742, EC 6.4.1.2). Catalysed by acetyl-CoA carboxylase, biotin carboxylase subunit: AXF12_04370; acetyl-CoA carboxylase carboxyl transferase subunit alpha: AXF12_09850; acetyl-CoA carboxylase carboxyl transferase subunit beta: AXF12_00350; acetyl-CoA carboxylase biotin carboxyl carrier protein: AXF12_04365.
  Succinate <=> Succinyl-CoA. ATP + Succinate + CoA <=> ADP + Orthophosphate + Succinyl-CoA (R00405, EC 6.2.1.5). Catalysed by succinyl-CoA synthetase alpha subunit: AXF12_08385; succinyl-CoA synthetase beta subunit: sucC (AXF12_10700).

Name of this pathway: Propanoate metabolism - Capnocytophaga haemolytica
KEGG pathway chg00640
Class: Metabolism > Carbohydrate metabolism
